Oxidative phosphorylation in Cladophialophora bantiana CBS 173.52

Class: Energy metabolism. Proteins placed by automatic annotation (unreviewed entries).

Other members. Genes: Z519_06309 (A0A0D2G155), Z519_03937 (A0A0D2HPL3)
